UMP biosynthesis via de novo pathway in Sinomicrobium pectinilyticum

Class: Pyrimidine metabolism. Proteins placed by automatic annotation (unreviewed entries).

Sub-pathway: (S)-dihydroorotate from bicarbonate
Step 1 of 3: carbamoyl-phosphate synthase (glutamine-hydrolyzing) (EC 6.3.5.5); glutaminase (EC 3.5.1.2). Genes: carA (ED312_12825, A0A3N0EBC4)
  hydrogencarbonate + L-glutamine + 2 ATP + H2O = carbamoyl phosphate + L-glutamate + 2 ADP + phosphate + 2 H(+) [RHEA:18633]
  L-glutamine + H2O = L-glutamate + NH4(+) [RHEA:15889]
Step 2 of 3: aspartate carbamoyltransferase (EC 2.1.3.2). Genes: pyrB (ED312_18485, A0A3N0E1I8)
  carbamoyl phosphate + L-aspartate = N-carbamoyl-L-aspartate + phosphate + H(+) [RHEA:20013]

Sub-pathway: orotate from (S)-dihydroorotate (quinone route)
Step 1 of 1: dihydroorotate dehydrogenase (quinone) (EC 1.3.5.2). Genes: pyrD (ED312_00065, A0A3N0F4L9)
  (S)-dihydroorotate + a quinone = orotate + a quinol [RHEA:30187]

Sub-pathway: UMP from orotate
Step 1 of 2: orotate phosphoribosyltransferase (EC 2.4.2.10). Genes: pyrE (ED312_22750, A0A3N0D0K2)
  orotidine 5'-phosphate + diphosphate = orotate + 5-phospho-alpha-D-ribose 1-diphosphate [RHEA:10380]
Step 2 of 2: orotidine-5'-phosphate decarboxylase (EC 4.1.1.23). Genes: pyrF (ED312_01360, A0A3N0F5J2)
  orotidine 5'-phosphate + H(+) = UMP + CO2 [RHEA:11596]
